One subsystem of AGORA2 Cellulomonas massiliensis MGYG HGUT 01416, a genome-scale metabolic model of Cellulomonas massiliensis MGYG HGUT 01416, version 2.01: 43 reactions and 14 genes.

1. CDP-glycerol polyglycerophosphate glycerophosphotransferase
   N-Acetyl-beta-D-mannosaminyl-1,4-N-acetyl-D- glucosaminyldiphosphoundecaprenol + 45 CDPglycerol <-> 45 CMP + 45 proton + Prenol-45n teichoic acid  (cytosol)
   Genes: Cellulomonas_massiliensis_MGYG_HGUT_01416__.RAST.CDS.1894 and unknown gene

2. D-alanine-polyphosphoribitol ligase
   45 D-alanine + 45 ATP + Prenol-45n teichoic acid -> 45 AMP + 45 Water + 45 Diphosphate + Prenol-45n teichoic acid-alanine substituted  (cytosol)

3. Teichoic acid D-alanine substituted export
   Peptidoglycan polymer (n-1 subunits) + Prenol-45n teichoic acid-alanine substituted <-> glycerol teichoic acid (n=45), linked, D-ala substituted + Undecaprenyl phosphate  (cytosol)
   Genes: unknown gene and Cellulomonas_massiliensis_MGYG_HGUT_01416__.RAST.CDS.1911

4. UDP-N-acetylglucosamine:undecaprenylphosphate N-acetylglucosamine -1-phosphate transferase, EC 2.7.8.33
   UDP-N-acetyl-alpha-D-glucosamine(2-) + Undecaprenyl phosphate -> UMP + Undecaprenyl diphospho N-acetyl-glucosamine  (cytosol)
   Genes: Cellulomonas_massiliensis_MGYG_HGUT_01416__.RAST.CDS.28

5. Minor teichoic acid synthesis (n=30)
   Water + 30 UDP-N-acetyl-D-galactosamine(2-) + 30 UDPglucose <-> minor teichoic acid (acetylgalactosamine glucose phosphate, n=30) + 30 UDP + 30 UMP  (cytosol)

6. phospho-N-acetylmuramoyl-pentapeptide-transferase (gamma-glutamate), EC 2.7.8.13
   UDP-N-acetylmuramoyl-L-alanyl-gamma-D-glutamyl-L-lysyl-D-alanyl-D-alanine + Undecaprenyl phosphate -> Undecaprenyl-diphospho-N-acetylmuramoyl-L-alanyl-gamma-D-glutamyl-L-lysyl-D-alanyl-D-alanine + UMP  (cytosol)
   Genes: Cellulomonas_massiliensis_MGYG_HGUT_01416__.RAST.CDS.2724

7. phospho-N-acetylmuramoyl-pentapeptide-transferase (meso-2,6-diaminopimelate), EC 2.7.8.13
   Undecaprenyl phosphate + UDP-N-acetylmuramoyl-L-alanyl-D-glutamyl-meso-2,6-diaminopimeloyl-D-alanyl-D-alanine -> Undecaprenyl-diphospho-N-acetylmuramoyl-L-alanyl-D-glutamyl-meso-2,6-diaminopimeloyl-D-alanyl-D-alanine + UMP  (cytosol)
   Genes: Cellulomonas_massiliensis_MGYG_HGUT_01416__.RAST.CDS.2724

8. UDP-N-acetylglucosamine-N-acetylmuramyl-(pentapeptide)pyrophosphoryl-undecaprenol N-acetylglucosamine transferase, EC 2.4.1.227
   UDP-N-acetyl-alpha-D-glucosamine(2-) + Undecaprenyl-diphospho-N-acetylmuramoyl-L-alanyl-D-glutamyl-meso-2,6-diaminopimeloyl-D-alanyl-D-alanine -> proton + Undecaprenyl-diphospho-N-acetylmuramoyl-(N-acetylglucosamine)-L-ala-D-glu-meso-2,6-diaminopimeloyl-D-ala-D-ala + UDP  (cytosol)

9. glutamine synthetase (uaagmda), EC 6.3.1.2
   ATP + Ammonium + Undecaprenyl-diphospho-N-acetylmuramoyl-(N-acetylglucosamine)-L-ala-D-glu-meso-2,6-diaminopimeloyl-D-ala-D-ala -> ADP + proton + hydrogenphosphate + Undecaprenyl-diphospho-N-acetylmuramoyl-(N-acetylglucosamine)-L-alanyl-D-glutaminyl-meso-2,6-diaminopimeloyl-D-alanyl-D-alanine  (cytosol)
   Genes: Cellulomonas_massiliensis_MGYG_HGUT_01416__.RAST.CDS.2184 or Cellulomonas_massiliensis_MGYG_HGUT_01416__.RAST.CDS.2169

10. Peptidoglycan subunit synthesis
   Peptidoglycan polymer (n-1 subunits) + proton + Undecaprenyl-diphospho-N-acetylmuramoyl-(N-acetylglucosamine)-L-ala-D-glu-meso-2,6-diaminopimeloyl-D-ala-D-ala -> Peptidoglycan polymer (n subunits) + Carbon dioxide + Undecaprenyl diphosphate  (cytosol)
   Genes: Cellulomonas_massiliensis_MGYG_HGUT_01416__.RAST.CDS.791 or Cellulomonas_massiliensis_MGYG_HGUT_01416__.RAST.CDS.449

11. undecaprenyl-diphosphatase, EC 3.6.1.27
   Water + Undecaprenyl diphosphate -> proton + hydrogenphosphate + Undecaprenyl phosphate  (cytosol)
   Genes: Cellulomonas_massiliensis_MGYG_HGUT_01416__.RAST.CDS.2593

12. Teichoic acid glucose substituted export
   Peptidoglycan polymer (n-1 subunits) + Prenol-45n teichoic acid-glucose substituted <-> glycerol teichoic acid (n=45), linked, glucose substituted + Undecaprenyl phosphate  (cytosol)
   Genes: unknown gene and Cellulomonas_massiliensis_MGYG_HGUT_01416__.RAST.CDS.1911

13. Teichoic acid unsubstituted export
   Peptidoglycan polymer (n-1 subunits) + Prenol-45n teichoic acid <-> glycerol teichoic acid (n=45), linked, unsubstituted + Undecaprenyl phosphate  (cytosol)
   Genes: unknown gene and Cellulomonas_massiliensis_MGYG_HGUT_01416__.RAST.CDS.1911

14. Polyglycerol-phosphate alpha-glucosyltransferase
   Prenol-45n teichoic acid + 45 UDPglucose <-> 45 proton + Prenol-45n teichoic acid-glucose substituted + 45 UDP  (cytosol)

15. glucosamine-1-phosphate N-acetyltransferase, EC 2.3.1.157
   Acetyl-CoA + D-Glucosamine 1-phosphate -> N-Acetyl-D-glucosamine 1-phosphate + Coenzyme A + proton  (cytosol)

16. glutamine synthetase (uaaAgld), EC 6.3.1.2
   ATP + Ammonium + Undecaprenyl-diphospho-N-acetylmuramoyl-(N-acetylglucosamine)-L-alanyl-D-glutamyl-L-lysyl-D-alanyl-D-alanine -> ADP + proton + hydrogenphosphate + Undecaprenyl-diphospho-N-acetylmuramoyl-(N-acetylglucosamine)-L-alanyl-D-glutaminyl-L-lysyl-D-alanyl-D-alanine  (cytosol)
   Genes: Cellulomonas_massiliensis_MGYG_HGUT_01416__.RAST.CDS.2169 or Cellulomonas_massiliensis_MGYG_HGUT_01416__.RAST.CDS.2184

17. glutamine synthetase (uaaGgla), EC 6.3.1.2
   ATP + Ammonium + Undecaprenyl-diphospho-N-acetylmuramoyl-(N-acetylglucosamine)-L-alanyl-gamma-D-glutamyl-L-lysyl-D-alanyl-D-alanine -> ADP + proton + hydrogenphosphate + Undecaprenyl-diphospho-N-acetylmuramoyl-(N-acetylglucosamine)-L-alanyl-D-isoglutaminyl-L-lysyl-D-alanyl-D-alanine  (cytosol)
   Genes: Cellulomonas_massiliensis_MGYG_HGUT_01416__.RAST.CDS.2169 or Cellulomonas_massiliensis_MGYG_HGUT_01416__.RAST.CDS.2184

18. phosphoglucosamine mutase, EC 5.4.2.10
   D-Glucosamine 1-phosphate <-> D-Glucosamine 6-phosphate  (cytosol)
   Genes: Cellulomonas_massiliensis_MGYG_HGUT_01416__.RAST.CDS.1617

19. DTDP-4-Dehydrorhamnose 3, 5-Epimerase, EC 5.1.3.13
   dTDP-4-dehydro-6-deoxy-alpha-D-glucose(2-) -> dTDP-4-dehydro-6-deoxy-L-mannose(2-)  (cytosol)
   Genes: Cellulomonas_massiliensis_MGYG_HGUT_01416__.RAST.CDS.1912

20. myristoyl-lipoteichoic acid synthesis (n=24), linked, unsubstituted, EC 2.7.8.12
   24 CDPglycerol + Diglucosyl-1,2 dimyristoylglycerol <-> 24 CMP + 24 proton + Myristoyllipoteichoic acid (n=24), linked, unsubstituted  (cytosol)
   Genes: Cellulomonas_massiliensis_MGYG_HGUT_01416__.RAST.CDS.1894

21. myristoyl-lipoteichoic acid synthesis (n=24), linked, N-acetylglucosamine substituted, EC 2.7.8.-
   Myristoyllipoteichoic acid (n=24), linked, unsubstituted + 24 UDP-N-acetyl-alpha-D-glucosamine(2-) <-> 24 proton + Myristoyllipoteichoic acid (n=24), linked, N-acetyl-D-glucosamine + 24 UDP  (cytosol)
   Genes: Cellulomonas_massiliensis_MGYG_HGUT_01416__.RAST.CDS.28

22. palmitoyl-lipoteichoic acid synthesis (n=24), linked, unsubstituted, EC 2.7.8.12
   24 CDPglycerol + Diglucosyl-1,2 dipalmitoylglycerol <-> 24 CMP + 24 proton + Palmitoyllipoteichoic acid (n=24), linked, unsubstituted  (cytosol)
   Genes: Cellulomonas_massiliensis_MGYG_HGUT_01416__.RAST.CDS.1894

23. palmitoyl-lipoteichoic acid synthesis (n=24), linked, N-acetylglucosamine substituted, EC 2.7.8.-
   Palmitoyllipoteichoic acid (n=24), linked, unsubstituted + 24 UDP-N-acetyl-alpha-D-glucosamine(2-) <-> 24 proton + Palmitoyllipoteichoic acid (n=24), linked, N-acetyl-D-glucosamine + 24 UDP  (cytosol)
   Genes: Cellulomonas_massiliensis_MGYG_HGUT_01416__.RAST.CDS.28

24. stearoyl-lipoteichoic acid synthesis (n=24), linked, unsubstituted, EC 2.7.8.12
   24 CDPglycerol + Diglucosyl-1,2 distearoylglycerol <-> 24 CMP + 24 proton + Stearoyllipoteichoic acid (n=24), linked, unsubstituted  (cytosol)
   Genes: Cellulomonas_massiliensis_MGYG_HGUT_01416__.RAST.CDS.1894

25. stearoyl-lipoteichoic acid synthesis (n=24), linked, N-acetylglucosamine substituted, EC 2.7.8.-
   Stearoyllipoteichoic acid (n=24), linked, unsubstituted + 24 UDP-N-acetyl-alpha-D-glucosamine(2-) <-> 24 proton + Stearoyllipoteichoic acid (n=24), linked, N-acetyl-D-glucosamine + 24 UDP  (cytosol)
   Genes: Cellulomonas_massiliensis_MGYG_HGUT_01416__.RAST.CDS.28

26. anteisopentadecanoyl-lipoteichoic acid synthesis (n=24), linked, unsubstituted, EC 2.7.8.12
   24 CDPglycerol + Diglucosyl-1,2 dianteisopentadecanoylglycerol <-> Anteisopentadecanoyllipoteichoic acid (n=24), linked, unsubstituted + 24 CMP + 24 proton  (cytosol)
   Genes: Cellulomonas_massiliensis_MGYG_HGUT_01416__.RAST.CDS.1894

27. anteisopentadecanoyl-lipoteichoic acid synthesis (n=24), linked, N-acetylglucosamine substituted, EC 2.7.8.-
   Anteisopentadecanoyllipoteichoic acid (n=24), linked, unsubstituted + 24 UDP-N-acetyl-alpha-D-glucosamine(2-) <-> Anteisopentadecanoyllipoteichoic acid (n=24), linked, N-acetyl-D-glucosamine + 24 proton + 24 UDP  (cytosol)
   Genes: Cellulomonas_massiliensis_MGYG_HGUT_01416__.RAST.CDS.28

28. anteisoheptadecanoyl-lipoteichoic acid synthesis (n=24), linked, unsubstituted, EC 2.7.8.12
   24 CDPglycerol + Diglucosyl-1,2 dianteisoheptadecanoylglycerol <-> Anteisoheptadecanoyllipoteichoic acid (n=24), linked, unsubstituted + 24 CMP + 24 proton  (cytosol)
   Genes: Cellulomonas_massiliensis_MGYG_HGUT_01416__.RAST.CDS.1894

29. anteisoheptadecanoyl-lipoteichoic acid synthesis (n=24), linked, N-acetylglucosamine substituted, EC 2.7.8.-
   Anteisoheptadecanoyllipoteichoic acid (n=24), linked, unsubstituted + 24 UDP-N-acetyl-alpha-D-glucosamine(2-) <-> Anteisoheptadecanoyllipoteichoic acid (n=24), linked, N-acetyl-D-glucosamine + 24 proton + 24 UDP  (cytosol)
   Genes: Cellulomonas_massiliensis_MGYG_HGUT_01416__.RAST.CDS.28

30. isotetradecanoyl-lipoteichoic acid synthesis (n=24), linked, unsubstituted, EC 2.7.8.12
   24 CDPglycerol + Diglucosyl-1,2 diisotetradecanoylglycerol <-> 24 CMP + 24 proton + Isotetradecanoyllipoteichoic acid (n=24), linked, unsubstituted  (cytosol)
   Genes: Cellulomonas_massiliensis_MGYG_HGUT_01416__.RAST.CDS.1894

31. isotetradecanoyl-lipoteichoic acid synthesis (n=24), linked, N-acetylglucosamine substituted, EC 2.7.8.-
   Isotetradecanoyllipoteichoic acid (n=24), linked, unsubstituted + 24 UDP-N-acetyl-alpha-D-glucosamine(2-) <-> 24 proton + Isotetradecanoyllipoteichoic acid (n=24), linked, N-acetyl-D-glucosamine + 24 UDP  (cytosol)
   Genes: Cellulomonas_massiliensis_MGYG_HGUT_01416__.RAST.CDS.28

32. isopentadecanoyl-lipoteichoic acid synthesis (n=24), linked, unsubstituted, EC 2.7.8.12
   24 CDPglycerol + Diglucosyl-1,2 diisopentadecanoylglycerol <-> 24 CMP + 24 proton + Isopentadecanoyllipoteichoic acid (n=24), linked, unsubstituted  (cytosol)
   Genes: Cellulomonas_massiliensis_MGYG_HGUT_01416__.RAST.CDS.1894

33. isopentadecanoyl-lipoteichoic acid synthesis (n=24), linked, N-acetylglucosamine substituted, EC 2.7.8.-
   Isopentadecanoyllipoteichoic acid (n=24), linked, unsubstituted + 24 UDP-N-acetyl-alpha-D-glucosamine(2-) <-> 24 proton + Isopentadecanoyllipoteichoic acid (n=24), linked, N-acetyl-D-glucosamine + 24 UDP  (cytosol)
   Genes: Cellulomonas_massiliensis_MGYG_HGUT_01416__.RAST.CDS.28

34. isohexadecanoyl-lipoteichoic acid synthesis (n=24), linked, unsubstituted, EC 2.7.8.12
   24 CDPglycerol + Diglucosyl-1,2 diisohexadecanoylglycerol <-> 24 CMP + 24 proton + Isohexadecanoyllipoteichoic acid (n=24), linked, unsubstituted  (cytosol)
   Genes: Cellulomonas_massiliensis_MGYG_HGUT_01416__.RAST.CDS.1894

35. isohexadecanoyl-lipoteichoic acid synthesis (n=24), linked, N-acetylglucosamine substituted, EC 2.7.8.-
   Isohexadecanoyllipoteichoic acid (n=24), linked, unsubstituted + 24 UDP-N-acetyl-alpha-D-glucosamine(2-) <-> 24 proton + Isohexadecanoyllipoteichoic acid (n=24), linked, N-acetyl-D-glucosamine + 24 UDP  (cytosol)
   Genes: Cellulomonas_massiliensis_MGYG_HGUT_01416__.RAST.CDS.28

36. isoheptadecanoyl-lipoteichoic acid synthesis (n=24), linked, unsubstituted, EC 2.7.8.12
   24 CDPglycerol + Diglucosyl-1,2 diisoheptadecanoylglycerol <-> 24 CMP + 24 proton + Isoheptadecanoyllipoteichoic acid (n=24), linked, unsubstituted  (cytosol)
   Genes: Cellulomonas_massiliensis_MGYG_HGUT_01416__.RAST.CDS.1894

37. isoheptadecanoyl-lipoteichoic acid synthesis (n=24), linked, N-acetylglucosamine substituted, EC 2.7.8.-
   Isoheptadecanoyllipoteichoic acid (n=24), linked, unsubstituted + 24 UDP-N-acetyl-alpha-D-glucosamine(2-) <-> 24 proton + Isoheptadecanoyllipoteichoic acid (n=24), linked, N-acetyl-D-glucosamine + 24 UDP  (cytosol)
   Genes: Cellulomonas_massiliensis_MGYG_HGUT_01416__.RAST.CDS.28

38. UDP-N-acetylenolpyruvoylglucosamine reductase, EC 1.1.1.158
   proton + Nicotinamide adenine dinucleotide phosphate - reduced + UDP-N-acetyl-3-O-(1-carboxyvinyl)-D-glucosamine -> Nicotinamide adenine dinucleotide phosphate + UDP-N-acetylmuramate  (cytosol)
   Genes: Cellulomonas_massiliensis_MGYG_HGUT_01416__.RAST.CDS.153

39. UDP-N-acetylmuramoyl-L-alanine synthetase, EC 6.3.2.8
   L-alanine + ATP + UDP-N-acetylmuramate -> ADP + proton + hydrogenphosphate + UDP-N-acetylmuramoyl-L-alanine  (cytosol)

40. UDP-N-acetylmuramoyl-L-alanyl-D-glutamate synthetase, EC 6.3.2.9
   ATP + D-Glutamate + UDP-N-acetylmuramoyl-L-alanine -> ADP + proton + hydrogenphosphate + UDP-N-acetylmuramoyl-L-alanyl-D-glutamate  (cytosol)
   Genes: Cellulomonas_massiliensis_MGYG_HGUT_01416__.RAST.CDS.2723

41. UDP-N-acetylmuramoyl-L-alanyl-D-glutamyl-meso-2,6-diaminopimelate synthetase, EC 6.3.2.13
   meso-2,6-Diaminoheptanedioate + ATP + UDP-N-acetylmuramoyl-L-alanyl-D-glutamate -> ADP + proton + hydrogenphosphate + UDP-N-acetylmuramoyl-L-alanyl-D-gamma-glutamyl-meso-2,6-diaminopimelate  (cytosol)
   Genes: Cellulomonas_massiliensis_MGYG_HGUT_01416__.RAST.CDS.2726

42. UDP-N-acetylmuramoyl-L-alanyl-D-glutamyl-meso-2,6-diaminopimeloyl-D-alanyl-D-alanine synthetase, EC 6.3.2.15
   D-Alanyl-D-alanine + ATP + UDP-N-acetylmuramoyl-L-alanyl-D-gamma-glutamyl-meso-2,6-diaminopimelate -> ADP + proton + hydrogenphosphate + UDP-N-acetylmuramoyl-L-alanyl-D-glutamyl-meso-2,6-diaminopimeloyl-D-alanyl-D-alanine  (cytosol)

43. Undecaprenyl diphosphate synthase, EC 2.5.1.31
   Farnesyl diphosphate + 8 Isopentenyl diphosphate -> 8 Diphosphate + Undecaprenyl diphosphate  (cytosol)

Genes: Cellulomonas_massiliensis_MGYG_HGUT_01416__.RAST.CDS.28, Cellulomonas_massiliensis_MGYG_HGUT_01416__.RAST.CDS.1894, Cellulomonas_massiliensis_MGYG_HGUT_01416__.RAST.CDS.2169, Cellulomonas_massiliensis_MGYG_HGUT_01416__.RAST.CDS.2184, Cellulomonas_massiliensis_MGYG_HGUT_01416__.RAST.CDS.2724, Cellulomonas_massiliensis_MGYG_HGUT_01416__.RAST.CDS.791, Cellulomonas_massiliensis_MGYG_HGUT_01416__.RAST.CDS.449, Cellulomonas_massiliensis_MGYG_HGUT_01416__.RAST.CDS.1617, Cellulomonas_massiliensis_MGYG_HGUT_01416__.RAST.CDS.1912, Cellulomonas_massiliensis_MGYG_HGUT_01416__.RAST.CDS.1911, Cellulomonas_massiliensis_MGYG_HGUT_01416__.RAST.CDS.2726, Cellulomonas_massiliensis_MGYG_HGUT_01416__.RAST.CDS.2723, Cellulomonas_massiliensis_MGYG_HGUT_01416__.RAST.CDS.153, Cellulomonas_massiliensis_MGYG_HGUT_01416__.RAST.CDS.2593

Subsystem: Cell wall biosynthesis